# Biotin metabolism - Grimontia kaedaensis
KEGG pathway gkd00780
Organism: Grimontia kaedaensis (Prokaryotes > Bacteria > other Gammaproteobacteria > Grimontia)
Derived from the reference map by orthology, which does not show that the pathway is active here.
Class: Metabolism > Metabolism of cofactors and vitamins

Biotin biosynthesis, pimeloyl-ACP/CoA => biotin (module M00123, complete in this genome)
(1) Pimeloyl-[acyl-carrier protein] => 8-Amino-7-oxononanoate. Pimeloyl-[acyl-carrier protein] + L-Alanine <=> 8-Amino-7-oxononanoate + Acyl-carrier protein + CO2 (R10124, EC 2.3.1.47). Catalysed by 8-amino-7-oxononanoate synthase: bioF (K6Q96_07255).
(2) New starting compound: Pimeloyl-CoA => 8-Amino-7-oxononanoate. Pimeloyl-CoA + L-Alanine <=> 8-Amino-7-oxononanoate + CoA + CO2 (R03210, EC 2.3.1.47). Catalysed by 8-amino-7-oxononanoate synthase: bioF.
(3) 8-Amino-7-oxononanoate => 7,8-Diaminononanoate. S-Adenosyl-L-methionine + 8-Amino-7-oxononanoate <=> S-Adenosyl-4-methylthio-2-oxobutanoate + 7,8-Diaminononanoate (R03231, EC 2.6.1.62). Catalysed by adenosylmethionine---8-amino-7-oxononanoate aminotransferase: bioA (K6Q96_07245).
(4) 7,8-Diaminononanoate => Dethiobiotin. ATP + 7,8-Diaminononanoate + CO2 <=> ADP + Orthophosphate + Dethiobiotin (R03182, EC 6.3.3.3). Catalysed by dethiobiotin synthetase: bioD (K6Q96_07265).
(5) Dethiobiotin => Biotin. Dethiobiotin + Sulfur donor + 2 S-Adenosyl-L-methionine + 2 e- + 2 H+ <=> Biotin + 2 L-Methionine + 2 5'-Deoxyadenosine (R01078, EC 2.8.1.6). Catalysed by biotin synthase: bioB (K6Q96_07250).

Pimeloyl-ACP biosynthesis, BioC-BioH pathway, malonyl-ACP => pimeloyl-ACP (module M00572, partly present)
(1) Malonyl-[acyl-carrier protein] => Malonyl-[acp] methyl ester. S-Adenosyl-L-methionine + Malonyl-[acyl-carrier protein] <=> S-Adenosyl-L-homocysteine + Malonyl-[acp] methyl ester (R09543, EC 2.1.1.197). Catalysed by malonyl-CoA O-methyltransferase: bioC (K6Q96_07260).
(2) Malonyl-[acp] methyl ester => 3-Ketoglutaryl-[acp] methyl ester. Malonyl-[acp] methyl ester + Malonyl-[acyl-carrier protein] <=> 3-Ketoglutaryl-[acp] methyl ester + CO2 + Acyl-carrier protein (R10115, EC 2.3.1.179, 2.3.1.41). Catalysed by 3-oxoacyl-[acyl-carrier-protein] synthase I: fabB (K6Q96_04275); 3-oxoacyl-[acyl-carrier-protein] synthase II: fabF (K6Q96_06305).
(3) 3-Ketoglutaryl-[acp] methyl ester => 3-Hydroxyglutaryl-[acp] methyl ester. 3-Ketoglutaryl-[acp] methyl ester + NADPH + H+ <=> 3-Hydroxyglutaryl-[acp] methyl ester + NADP+ (R10116, EC 1.1.1.100). Catalysed by 3-oxoacyl-[acyl-carrier protein] reductase: fabG (K6Q96_06295).
(4) 3-Hydroxyglutaryl-[acp] methyl ester => Enoylglutaryl-[acp] methyl ester. 3-Hydroxyglutaryl-[acp] methyl ester <=> Enoylglutaryl-[acp] methyl ester + H2O (R10117, EC 4.2.1.59). Catalysed by 3-hydroxyacyl-[acyl-carrier-protein] dehydratase: fabZ (K6Q96_03400).
(5) Enoylglutaryl-[acp] methyl ester => Glutaryl-[acp] methyl ester. Reaction R10118. No gene is listed for this step.
(6) Glutaryl-[acp] methyl ester => 3-Ketopimeloyl-[acp] methyl ester. Glutaryl-[acp] methyl ester + Malonyl-[acyl-carrier protein] <=> 3-Ketopimeloyl-[acp] methyl ester + CO2 + Acyl-carrier protein (R10119, EC 2.3.1.179, 2.3.1.41). Catalysed by 3-oxoacyl-[acyl-carrier-protein] synthase I: fabB; 3-oxoacyl-[acyl-carrier-protein] synthase II: fabF.
(7) 3-Ketopimeloyl-[acp] methyl ester => 3-Hydroxypimeloyl-[acp] methyl ester. 3-Ketopimeloyl-[acp] methyl ester + NADPH + H+ <=> 3-Hydroxypimeloyl-[acp] methyl ester + NADP+ (R10120, EC 1.1.1.100). Catalysed by 3-oxoacyl-[acyl-carrier protein] reductase: fabG.
(8) 3-Hydroxypimeloyl-[acp] methyl ester => Enoylpimeloyl-[acp] methyl ester. 3-Hydroxypimeloyl-[acp] methyl ester <=> Enoylpimeloyl-[acp] methyl ester + H2O (R10121, EC 4.2.1.59). Catalysed by 3-hydroxyacyl-[acyl-carrier-protein] dehydratase: fabZ.
(9) Enoylpimeloyl-[acp] methyl ester => Pimeloyl-[acyl-carrier protein] methyl ester. Reaction R10122. No gene is listed for this step.
(10) Pimeloyl-[acyl-carrier protein] methyl ester => Pimeloyl-[acyl-carrier protein]. Pimeloyl-[acyl-carrier protein] methyl ester + H2O <=> Pimeloyl-[acyl-carrier protein] + Methanol (R09725, EC 3.1.1.85). Catalysed by pimeloyl-[acyl-carrier protein] methyl ester esterase: bioH (K6Q96_00530).

Further reactions
- 8-Amino-7-(carboxyamino)nonanoate => Dethiobiotin. 8-Amino-7-(carboxyamino)nonanoate + ATP <=> Dethiobiotin + ADP + Orthophosphate (R12934, EC 6.3.3.3). Catalysed by dethiobiotin synthetase: bioD.
- Biotin => Biotinyl-5'-AMP. ATP + Biotin <=> Diphosphate + Biotinyl-5'-AMP (R01074, EC 6.3.4.15). Catalysed by BirA family transcriptional regulator, biotin operon repressor / biotin---[acetyl-CoA-carboxylase] ligase: birA (K6Q96_16020).
- Biotinyl-5'-AMP => Holo-[carboxylase]. Biotinyl-5'-AMP + Apo-[carboxylase] <=> AMP + Holo-[carboxylase] (R05145, EC 6.3.4.15). Catalysed by BirA family transcriptional regulator, biotin operon repressor / biotin---[acetyl-CoA-carboxylase] ligase: birA.

Modules complete in this genome
- Biotin biosynthesis, pimeloyl-ACP/CoA => biotin (M00123)
